23S rRNA modification in Halosegnis sp. DT85

Genome GCF_029338355.1 (Euryarchaeota); 2 of 12 orthologous groups present.

- RlmE, 23S rRNA U2552 (ribose-2'-O)-methylase RlmE/FtsJ (COG0293; EC 2.1.1.166): P2T37_RS06380 (WP_276235964.1, 252 aa)
  uridine(2552) in 23S rRNA + S-adenosyl-L-methionine = 2'-O-methyluridine(2552) in 23S rRNA + S-adenosyl-L-homocysteine + H(+)
- YhaM, 23S rRNA maturation 3'-5' exoribonuclease YhaM (COG3481): P2T37_RS01965 (WP_276235068.1, 181 aa)
Not found in this genome: RlmF (COG3129), RlmH (COG1576), RlmJ (COG2961), RlmK (COG1092), RlmL (COG0116), RlmM (COG2933), RlmN (COG0820), RlhA (COG0826), RluA (COG0564), MrnC (COG1939)
